Malonyl-CoA biosynthesis in Acetobacterium woodii DSM 1030

Class: Lipid metabolism. Proteins placed by automatic annotation (unreviewed entries).

Sub-pathway: malonyl-CoA from acetyl-CoA
Step 1 of 1: biotin carboxylase (EC 6.3.4.14). Genes: accC (Awo_c19130, H6LJC9)
  N(6)-biotinyl-L-lysyl-[protein] + hydrogencarbonate + ATP = N(6)-carboxybiotinyl-L-lysyl-[protein] + ADP + phosphate + H(+) [RHEA:13501]
Step 1 of 1: acetyl-CoA carboxytransferase (EC 2.1.3.15). Genes: accA (Awo_c19110, H6LJC7), accD (Awo_c19120, H6LJC8)
  N(6)-carboxybiotinyl-L-lysyl-[protein] + acetyl-CoA = N(6)-biotinyl-L-lysyl-[protein] + malonyl-CoA [RHEA:54728]
